CDP-diacylglycerol biosynthesis in Helicobacter anseris

Class: Phospholipid metabolism. Proteins placed by automatic annotation (unreviewed entries).

Sub-pathway: CDP-diacylglycerol from sn-glycerol 3-phosphate
Step 2 of 3: 1-acylglycerol-3-phosphate O-acyltransferase (EC 2.3.1.51). Genes: CQA57_05980 (A0A3D8J6A4)
  a 1-acyl-sn-glycero-3-phosphate + an acyl-CoA = a 1,2-diacyl-sn-glycero-3-phosphate + CoA [RHEA:19709]
Step 3 of 3: phosphatidate cytidylyltransferase (EC 2.7.7.41). Genes: CQA57_02320 (A0A3D8JAZ8)
  a 1,2-diacyl-sn-glycero-3-phosphate + CTP + H(+) = a CDP-1,2-diacyl-sn-glycerol + diphosphate [RHEA:16229]
